# Bostr.11568s0011 targets

Organism: Boechera stricta
Source: PlantRegMap
Method: promoter scan with the factor's binding motif, no further support

Genes with the motif in their promoter (318):
Bostr.2983s0155, Bostr.15774s0128, Bostr.28794s0039, Bostr.27991s0004, Bostr.2983s0158, Bostr.19424s0745, Bostr.13671s0308, Bostr.13404s0039, Bostr.19424s0533, Bostr.6251s0047, Bostr.18351s0427, Bostr.2983s0174, Bostr.2902s0090, Bostr.10273s0446, Bostr.18351s0349, Bostr.25993s0107, Bostr.30275s0216, Bostr.0556s0290, Bostr.20505s0001, Bostr.25542s0137, Bostr.26675s0228, Bostr.6773s0005, Bostr.0556s0133, Bostr.7128s0536, Bostr.19046s0013,
Bostr.1460s0187, Bostr.13671s0197, Bostr.29938s0004, Bostr.3359s0091, Bostr.10040s0235, Bostr.3148s0188, Bostr.7867s0907, Bostr.28625s0017, Bostr.7867s0559, Bostr.22157s0089, Bostr.30057s0088, Bostr.25219s0051, Bostr.30275s0028, Bostr.20903s0127, Bostr.25463s0337, Bostr.26326s0047, Bostr.26527s0013, Bostr.22252s0288, Bostr.11793s0102, Bostr.26959s0168, Bostr.0124s0105, Bostr.7867s0522, Bostr.7867s1476, Bostr.0556s0132, Bostr.2902s0046,
Bostr.26833s0243, Bostr.24399s0058, Bostr.18351s0177, Bostr.26833s0895, Bostr.12659s0162, Bostr.26326s0105, Bostr.10040s0322, Bostr.7128s0007, Bostr.13158s0048, Bostr.18351s0397, Bostr.7128s0367, Bostr.25219s0276, Bostr.18351s0415, Bostr.10273s0159, Bostr.26833s0807, Bostr.22252s0083, Bostr.9017s0023, Bostr.7867s1633, Bostr.2902s0155, Bostr.13404s0032, Bostr.7867s0032, Bostr.24513s0166, Bostr.25849s0026, Bostr.0556s0283, Bostr.10273s0197,
Bostr.7903s0063, Bostr.25993s0288, Bostr.12302s0154, Bostr.0568s0245, Bostr.28581s0001, Bostr.12659s0080, Bostr.26833s0021, Bostr.22157s0013, Bostr.13671s0410, Bostr.25993s0221, Bostr.25463s0336, Bostr.25219s0078, Bostr.26527s0312, Bostr.29827s0237, Bostr.22252s0201, Bostr.13671s0163, Bostr.17775s0011, Bostr.23781s0001, Bostr.13671s0196, Bostr.26959s0344, Bostr.2392s0017, Bostr.15697s0044, Bostr.27895s0145, Bostr.7128s0436, Bostr.5325s0087,
Bostr.13129s0342, Bostr.6128s0007, Bostr.19424s0203, Bostr.0556s0778, Bostr.12402s0001, Bostr.19424s0301, Bostr.7867s0590, Bostr.5325s0061, Bostr.23794s0357, Bostr.27991s0206, Bostr.7867s0320, Bostr.25463s0308, Bostr.0597s0038, Bostr.3877s0046, Bostr.13158s0044, Bostr.24513s0150, Bostr.19424s0890, Bostr.19424s0151, Bostr.10273s0346, Bostr.0556s0131, Bostr.25993s0359, Bostr.26833s0906, Bostr.26675s0227, Bostr.22252s0027, Bostr.5325s0133,
Bostr.2902s0055, Bostr.27991s0212, Bostr.26675s0310, Bostr.25570s0007, Bostr.11928s0001, Bostr.23794s0330, Bostr.15697s0346, Bostr.5022s0027, Bostr.10199s0085, Bostr.23794s0321, Bostr.0568s0339, Bostr.15563s0001, Bostr.26833s0547, Bostr.26833s0005, Bostr.2902s0224, Bostr.9741s0009, Bostr.28243s0020, Bostr.25993s0038, Bostr.10273s0478, Bostr.5325s0132, Bostr.29827s0183, Bostr.15697s0257, Bostr.0556s0704, Bostr.22157s0141, Bostr.9638s0033,
Bostr.6864s0281, Bostr.0568s0549, Bostr.25993s0105, Bostr.26527s0049, Bostr.7867s0530, Bostr.3877s0008, Bostr.4824s0017, Bostr.22252s0121, Bostr.20055s0016, Bostr.8819s0181, Bostr.4824s0013, Bostr.13158s0045, Bostr.26675s0029, Bostr.13671s0273, Bostr.26675s0395, Bostr.13671s0287, Bostr.18351s0114, Bostr.20505s0107, Bostr.28625s0200, Bostr.2199s0038, Bostr.27895s0148, Bostr.26833s0529, Bostr.7128s0321, Bostr.3751s0003, Bostr.26833s0802,
Bostr.20129s0356, Bostr.23794s0498, Bostr.13671s0092, Bostr.0697s0150, Bostr.27895s0149, Bostr.25542s0109, Bostr.19424s0376, Bostr.7867s1000, Bostr.11352s0002, Bostr.7867s0707, Bostr.29827s0164, Bostr.23794s0655, Bostr.25542s0111, Bostr.29827s0263, Bostr.18351s0270, Bostr.3877s0049, Bostr.15697s0441, Bostr.2902s0268, Bostr.25542s0112, Bostr.0556s0769, Bostr.6251s0127, Bostr.0697s0044, Bostr.2570s0059, Bostr.3640s0089, Bostr.7867s0911,
Bostr.7886s0001, Bostr.22157s0121, Bostr.0597s0187, Bostr.2902s0356, Bostr.26959s0019, Bostr.23794s0656, Bostr.11585s0001, Bostr.26833s0075, Bostr.26833s0410, Bostr.18351s0298, Bostr.26326s0125, Bostr.25375s0006, Bostr.22157s0062, Bostr.20129s0445, Bostr.6864s0231, Bostr.22252s0118, Bostr.6864s0078, Bostr.7128s0646, Bostr.6758s0051, Bostr.25375s0037, Bostr.2902s0265, Bostr.26833s0803, Bostr.20129s0104, Bostr.3148s0155, Bostr.15697s0315,
Bostr.26959s0102, Bostr.0568s0344, Bostr.10064s0055, Bostr.12659s0146, Bostr.20129s0043, Bostr.2570s0132, Bostr.7867s1067, Bostr.0597s0159, Bostr.0568s0390, Bostr.26959s0161, Bostr.3751s0033, Bostr.3288s0047, Bostr.0124s0032, Bostr.20903s0124, Bostr.15697s0146, Bostr.26675s0230, Bostr.1460s0096, Bostr.9345s0075, Bostr.24399s0013, Bostr.26527s0218, Bostr.2983s0108, Bostr.2902s0071, Bostr.25993s0377, Bostr.10058s0022, Bostr.26326s0126,
Bostr.19046s0014, Bostr.26833s0224, Bostr.18351s0126, Bostr.23794s0445, Bostr.15697s0318, Bostr.5325s0011, Bostr.25219s0470, Bostr.14419s0052, Bostr.13130s0001, Bostr.26326s0134, Bostr.22157s0154, Bostr.26527s0437, Bostr.15697s0215, Bostr.13671s0450, Bostr.20129s0035, Bostr.28354s0001, Bostr.0568s0340, Bostr.7200s0195, Bostr.7903s0062, Bostr.29964s0002, Bostr.0556s0595, Bostr.0568s0139, Bostr.28243s0028, Bostr.7867s0568, Bostr.10064s0056,
Bostr.15774s0258, Bostr.2618s0014, Bostr.20129s0446, Bostr.3148s0085, Bostr.26675s0408, Bostr.6251s0128, Bostr.10040s0300, Bostr.20903s0195, Bostr.1460s0152, Bostr.6128s0004, Bostr.10040s0268, Bostr.6192s0015, Bostr.10199s0071, Bostr.7867s0049, Bostr.7867s0198, Bostr.18473s0106, Bostr.13404s0022, Bostr.23794s0455, Bostr.10089s0030, Bostr.14419s0078, Bostr.15697s0216, Bostr.18351s0163, Bostr.25463s0036, Bostr.22157s0127, Bostr.28625s0086,
Bostr.23794s0790, Bostr.0556s0074, Bostr.22495s0008, Bostr.13671s0136, Bostr.25375s0038, Bostr.7200s0188, Bostr.26833s0337, Bostr.14419s0037, Bostr.30057s0009, Bostr.26959s0119, Bostr.19220s0001, Bostr.12659s0291, Bostr.13671s0382, Bostr.30275s0329, Bostr.25993s0242, Bostr.0568s0204, Bostr.10273s0272, Bostr.7128s0138
